A KEGG organism pathway
Organism: Halothece sp. PCC 7418 (Prokaryotes > Bacteria > Cyanobacteriota > Halothece)
The steps and any description are KEGG's general ones. This genome's genes are matched to them by orthology.

Reaction sequence 1:
Step 1: alpha-D-Glucose => alpha-D-Glucose 6-phosphate. ATP + alpha-D-Glucose <=> ADP + alpha-D-Glucose 6-phosphate (R01786, EC 2.7.1.2). Catalysed by glucokinase: PCC7418_0494; glucokinase: PCC7418_0928.
Step 2: alpha-D-Glucose 6-phosphate <=> D-Fructose 6-phosphate (R13199, EC 5.3.1.9). Catalysed by glucose-6-phosphate isomerase: PCC7418_3568.
Step 3: D-Fructose 6-phosphate => D-Fructose 1,6-bisphosphate. ATP + D-Fructose 6-phosphate <=> ADP + D-Fructose 1,6-bisphosphate (R00756, EC 2.7.1.11). Catalysed by ATP-dependent phosphofructokinase / diphosphate-dependent phosphofructokinase: PCC7418_0564.
Step 4: D-Fructose 1,6-bisphosphate <=> Glycerone phosphate + D-Glyceraldehyde 3-phosphate (R01068, EC 4.1.2.13). Catalysed by fructose-bisphosphate aldolase, class I: PCC7418_2846; fructose-bisphosphate aldolase, class II: PCC7418_2847.
Step 5: Glycerone phosphate <=> D-Glyceraldehyde 3-phosphate. D-Glyceraldehyde 3-phosphate <=> Glycerone phosphate (R01015, EC 5.3.1.1). Catalysed by triosephosphate isomerase (TIM): PCC7418_0315.
Step 6: D-Glyceraldehyde 3-phosphate <=> 3-Phospho-D-glyceroyl phosphate. D-Glyceraldehyde 3-phosphate + Orthophosphate + NAD+ <=> 3-Phospho-D-glyceroyl phosphate + NADH + H+ (R01061, EC 1.2.1.12, 1.2.1.59). Catalysed by glyceraldehyde 3-phosphate dehydrogenase (phosphorylating): PCC7418_2490; glyceraldehyde-3-phosphate dehydrogenase (NAD(P)+) (phosphorylating): PCC7418_0720. Alternatively: D-Glyceraldehyde 3-phosphate + Orthophosphate + NADP+ <=> 3-Phospho-D-glyceroyl phosphate + NADPH + H+ (R01063, EC 1.2.1.59). Catalysed by glyceraldehyde-3-phosphate dehydrogenase (NAD(P)+) (phosphorylating): PCC7418_0720.
Step 7: 3-Phospho-D-glyceroyl phosphate <=> 3-Phospho-D-glycerate. ATP + 3-Phospho-D-glycerate <=> ADP + 3-Phospho-D-glyceroyl phosphate (R01512, EC 2.7.2.3). Catalysed by phosphoglycerate kinase: PCC7418_0450.
Step 8: 3-Phospho-D-glycerate <=> 2-Phospho-D-glycerate. 2-Phospho-D-glycerate <=> 3-Phospho-D-glycerate (R01518, EC 5.4.2.12). Catalysed by 2,3-bisphosphoglycerate-independent phosphoglycerate mutase: PCC7418_3165.
Step 9: 2-Phospho-D-glycerate <=> Phosphoenolpyruvate. 2-Phospho-D-glycerate <=> Phosphoenolpyruvate + H2O (R00658, EC 4.2.1.11). Catalysed by enolase 1/2/3: PCC7418_2967.
Step 10: Phosphoenolpyruvate => Pyruvate. ATP + Pyruvate <=> ADP + Phosphoenolpyruvate (R00200, EC 2.7.1.40). Catalysed by pyruvate kinase: PCC7418_1489, PCC7418_3229.

Reaction sequence 2:
Step 1: Pyruvate + Thiamin diphosphate => 2-(alpha-Hydroxyethyl)thiamine diphosphate. Pyruvate + Thiamin diphosphate <=> 2-(alpha-Hydroxyethyl)thiamine diphosphate + CO2 (R00014, EC 1.2.4.1). Catalysed by pyruvate dehydrogenase E1 component subunit alpha: PCC7418_2673; pyruvate dehydrogenase E1 component subunit beta: PCC7418_3756.
Step 2: 2-(alpha-Hydroxyethyl)thiamine diphosphate + Enzyme N6-(lipoyl)lysine <=> [Dihydrolipoyllysine-residue acetyltransferase] S-acetyldihydrolipoyllysine + Thiamin diphosphate (R03270, EC 1.2.4.1). Catalysed by pyruvate dehydrogenase E1 component subunit alpha: PCC7418_2673; pyruvate dehydrogenase E1 component subunit beta: PCC7418_3756.
Step 3: [Dihydrolipoyllysine-residue acetyltransferase] S-acetyldihydrolipoyllysine <=> Acetyl-CoA + Enzyme N6-(dihydrolipoyl)lysine. Acetyl-CoA + Enzyme N6-(dihydrolipoyl)lysine <=> CoA + [Dihydrolipoyllysine-residue acetyltransferase] S-acetyldihydrolipoyllysine (R02569, EC 2.3.1.12). Catalysed by pyruvate dehydrogenase E2 component (dihydrolipoyllysine-residue acetyltransferase): PCC7418_1119.
  Alternative to steps 1-3: Pyruvate => Acetyl-CoA. Pyruvate + CoA + NAD+ <=> Acetyl-CoA + CO2 + NADH + H+ (R00209, EC 1.2.1.104). Catalysed by pyruvate dehydrogenase E1 component subunit alpha: PCC7418_2673; pyruvate dehydrogenase E1 component subunit beta: PCC7418_3756; dihydrolipoyl dehydrogenase: PCC7418_3465; pyruvate dehydrogenase E2 component (dihydrolipoyllysine-residue acetyltransferase): PCC7418_1119. Alternatively: 2 Reduced ferredoxin + Acetyl-CoA + CO2 + 2 H+ <=> 2 Oxidized ferredoxin + Pyruvate + CoA (R01196, EC 1.2.7.1). Catalysed by pyruvate-ferredoxin/flavodoxin oxidoreductase: PCC7418_0566. Alternatively: Pyruvate + CoA + Oxidized flavodoxin <=> Acetyl-CoA + CO2 + Reduced flavodoxin (R10866, EC 1.2.8.1). Catalysed by pyruvate-ferredoxin/flavodoxin oxidoreductase: PCC7418_0566.
Step 4: Enzyme N6-(dihydrolipoyl)lysine <=> Enzyme N6-(lipoyl)lysine. Enzyme N6-(dihydrolipoyl)lysine + NAD+ <=> Enzyme N6-(lipoyl)lysine + NADH + H+ (R07618, EC 1.8.1.4). Catalysed by dihydrolipoyl dehydrogenase: PCC7418_3465.

Further reactions:
  D-Fructose 1,6-bisphosphate => D-Fructose 6-phosphate. D-Fructose 1,6-bisphosphate + H2O <=> D-Fructose 6-phosphate + Orthophosphate (R00762, EC 3.1.3.11). Catalysed by fructose-1,6-bisphosphatase I: PCC7418_2167; fructose-1,6-bisphosphatase II / sedoheptulose-1,7-bisphosphatase: PCC7418_0733.
  beta-D-Glucose => beta-D-Glucose 6-phosphate. ATP + beta-D-Glucose <=> ADP + beta-D-Glucose 6-phosphate (R01600, EC 2.7.1.2). Catalysed by glucokinase: PCC7418_0494; glucokinase: PCC7418_0928.
  alpha-D-Glucose 6-phosphate <=> beta-D-Glucose 6-phosphate (R02739, EC 5.3.1.9). Catalysed by glucose-6-phosphate isomerase: PCC7418_3568.
  alpha-D-Glucose 6-phosphate <=> beta-D-Fructose 6-phosphate (R02740, EC 5.3.1.9). Catalysed by glucose-6-phosphate isomerase: PCC7418_3568.
  D-Fructose 6-phosphate <=> D-Fructose 1,6-bisphosphate. Diphosphate + D-Fructose 6-phosphate <=> Orthophosphate + D-Fructose 1,6-bisphosphate (R00764, EC 2.7.1.90). Catalysed by ATP-dependent phosphofructokinase / diphosphate-dependent phosphofructokinase: PCC7418_0564.
  Pyruvate <=> Phosphoenolpyruvate. ATP + Pyruvate + H2O <=> AMP + Phosphoenolpyruvate + Orthophosphate (R00199, EC 2.7.9.2). Catalysed by pyruvate, water dikinase: PCC7418_1099, PCC7418_1490.
  Acetate => Acetyl-CoA. ATP + Acetate + CoA <=> AMP + Diphosphate + Acetyl-CoA (R00235, EC 6.2.1.1). Catalysed by acetyl-CoA synthetase: PCC7418_3606.
  Acetaldehyde <=> Acetate. Acetaldehyde + NAD+ + H2O <=> Acetate + NADH + H+ (R00710, EC 1.2.1.3). Catalysed by aldehyde dehydrogenase (NAD+): PCC7418_2179.
  (S)-Lactate <=> Pyruvate. (S)-Lactate + NAD+ <=> Pyruvate + NADH + H+ (R00703, EC 1.1.1.27). Catalysed by L-lactate dehydrogenase: PCC7418_0509.
  Ethanol <=> Acetaldehyde. Ethanol + NAD+ <=> Acetaldehyde + NADH + H+ (R00754, EC 1.1.1.1). Catalysed by S-(hydroxymethyl)glutathione dehydrogenase / alcohol dehydrogenase: PCC7418_3313; acetaldehyde dehydrogenase / alcohol dehydrogenase: PCC7418_0532; alcohol dehydrogenase, propanol-preferring: PCC7418_2959.
  D-Glucose 1-phosphate <=> alpha-D-Glucose 6-phosphate (R00959, EC 5.4.2.2). Catalysed by phosphoglucomutase: PCC7418_2237.

Name of this pathway: Glycolysis / Gluconeogenesis - Halothece sp. PCC 7418
KEGG pathway hao00010
Class: Metabolism > Carbohydrate metabolism

Modules complete in this genome:
  Glycolysis, core module involving three-carbon compounds (M00002)
  Glycolysis (Embden-Meyerhof pathway), glucose => pyruvate (M00001)
  Pyruvate oxidation, pyruvate => acetyl-CoA (M00307)
